octaprenyl diphosphate biosynthesis

Organism: Arabidopsis lyrata
Source: AlyrataCyc enzyme list, placed on PMN pathways by enzyme name (computationally predicted pathway/genome database)

Reaction steps:
1. (2E,6E)-farnesyl diphosphate + 5 3-methylbut-3-en-1-yl diphosphate => all-trans-octaprenyl diphosphate + 5 diphosphate (EC 2.5.1.90; RXN-8992)
   enzyme: all-trans-octaprenyl-diphosphate synthase, encoded by AL7G51010, AL2G38910

Genes (2): AL7G51010, AL2G38910

Identifier: PWY-5783
Pathway class: All-trans Polyprenyl Diphosphate Biosynthesis
Linked pathways: all-trans-octaprenyl diphosphate -> demethylmenaquinol-8 biosynthesis I; (2E,6E)-farnesyl diphosphate -> trans, trans-farnesyl diphosphate biosynthesis; all-trans-octaprenyl diphosphate -> demethylmenaquinol-8 biosynthesis I -> ubiquinol-8 biosynthesis (early decarboxylation)
Evidence in the reference record: experimental

Summary (from the reference record of this pathway):
In this pathway multiple units of isopentenyl diphosphate (IPP) undergo a series of polymerizations to form a polyisoprenoid chain.

The sequential addition of isoprenyl units to (2E,6E)-farnesyl diphosphate is performed by polyprenyl diphosphate synthase enzymes such as the Escherichia coli enzyme octaprenyl diphosphate synthase.

Additional isoprenoid units are added to a maximal length that is determined by the specific enzyme. Most organisms generate polyprenyl chains of predominantly one length. Once completed, the polyprenyl chain is incorporated into other molecules, such as quinones. The enzyme that attaches the polyprenyl chain to the quinone precursor molecule does not have a preference towards a particular length. Thus, the length of the polyprenyl chain in the mature quinone molecule is determined by the predominant polyprenyl diphosphate synthase enzyme of the organism.

In most organisms there is one type of a predominant quinone, with a specific polyprenyl chain length. However, most organisms also have minor amounts of quinones with a different polyprenyl chain length. Quinones containing chains of 8 prenyl units are found in all kingdoms of life. They are particularly common among the Archaea (in the form of menaquinone-8) and the Enterobacteriaceae. For a review detailing the distribution of polyprenyl chain length in different bacteria, see [PMID 7022156].

In Escherichia coli K-12 the initial addition of two isoprenyl units to form (2E,6E)-farnesyl diphosphate is catalyzed by geranyl diphosphate synthase / farnesyl diphosphate synthase, encoded by ispA. Additional isoprenoid units are added sequentially to a maximal length of 8 units by octaprenyl diphosphate synthase, encoded by ispB.
